Organism: Methanolacinia petrolearia DSM 11571, genome GCF_000147875.1 (Euryarchaeota); 3 of 15 orthologous groups of one pathway present.

- NuoC, NADH:ubiquinone oxidoreductase 27 kD subunit (chain C) (COG0852; EC 7.1.1.2): MPET_RS02365 (WP_013328418.1, 142 aa)
- NuoL, Membrane H+-translocase/NADH:ubiquinone oxidoreductase subunit 5 (chain L)/Multisubunit Na+/H+ antiporter, MnhA subunit (COG1009; EC 7.1.1.2): MPET_RS02380 (WP_225353842.1, 627 aa)
- NuoI, Formate hydrogenlyase subunit 6/NADH:ubiquinone oxidoreductase 23 kD subunit (chain I) (COG1143; EC 7.1.1.2): MPET_RS02355 (WP_013328416.1, 128 aa), MPET_RS06115 (WP_013329141.1, 201 aa), MPET_RS07965 (WP_013329505.1, 134 aa), MPET_RS12490 (WP_013330395.1, 386 aa), MPET_RS12520 (WP_013330397.1, 387 aa), MPET_RS12700 (WP_013330434.1, 272 aa)
Not found in this genome: NuoB (COG0377), NuoD (COG0649), NuoK (COG0713), NuoA (COG0838), NuoJ (COG0839), NuoH (COG1005), NuoN (COG1007), NuoM (COG1008), NuoG (COG1034), NuoF (COG1894), NuoE (COG1905), NDUFA12 (COG3761)

Pathway or system: NADH dehydrogenase.
